Biotin biosynthesis in Pleomassaria siparia CBS 279.74

Class: Cofactor biosynthesis. Proteins placed by automatic annotation (unreviewed entries).

Other members. Genes: K504DRAFT_463603 (A0A6G1JRG1), K504DRAFT_508116 (A0A6G1JRM4)
